Photobacterium_phosphoreum_S48_bc43_testmultiplegenomes (TheMEMOLab/SalmonMicrobialGenomeAtlas_SMGA): Glycine, serine, alanine, and threonine metabolism
Organism: Photobacterium phosphoreum
22 reactions and 41 genes.

reaction | equation | compartment | EC | gene rule | PMID
Aminoacetone:Oxygen Oxidoreductase (Deaminating) (Flavin-Containing) | ammonioacetone + H2O + O2 => Hydrogen peroxide + methylglyoxal + Ammonium | cytosol | 1.4.3.21, 1.4.3.4, 1.4.3.6 | Photobacterium_phosphoreum_S48_bc43__testmultiplegenomes.RAST.CDS.4345 | -
aspartate kinase, irreversible | L-aspartate + ATP => 4-Phospho-L-aspartate + ADP | cytosol | - | Photobacterium_phosphoreum_S48_bc43__testmultiplegenomes.RAST.CDS.3251 or Photobacterium_phosphoreum_S48_bc43__testmultiplegenomes.RAST.CDS.668 or Photobacterium_phosphoreum_S48_bc43__testmultiplegenomes.RAST.CDS.2987 or Photobacterium_phosphoreum_S48_bc43__testmultiplegenomes.RAST.CDS.3345 or Photobacterium_phosphoreum_S48_bc43__testmultiplegenomes.RAST.CDS.2990 or Photobacterium_phosphoreum_S48_bc43__testmultiplegenomes.RAST.CDS.2988 or Photobacterium_phosphoreum_S48_bc43__testmultiplegenomes.RAST.CDS.3346 | -
aspartate-semialdehyde dehydrogenase | L-Aspartate 4-semialdehyde + NADP+ + phosphate <=> 4-Phospho-L-aspartate + H+ + NADPH | cytosol | 1.2.1.11 | Photobacterium_phosphoreum_S48_bc43__testmultiplegenomes.RAST.CDS.2629 or Photobacterium_phosphoreum_S48_bc43__testmultiplegenomes.RAST.CDS.2521 | -
choline dehydrogenase | Choline + NAD+ => betaine aldehyde + H+ + NADH | cytosol | 1.1.1, 1.1.1.1 | Photobacterium_phosphoreum_S48_bc43__testmultiplegenomes.RAST.CDS.1267 or Photobacterium_phosphoreum_S48_bc43__testmultiplegenomes.RAST.CDS.3496 or Photobacterium_phosphoreum_S48_bc43__testmultiplegenomes.RAST.CDS.1266 or Photobacterium_phosphoreum_S48_bc43__testmultiplegenomes.RAST.CDS.3062 or Photobacterium_phosphoreum_S48_bc43__testmultiplegenomes.RAST.CDS.1315 or Photobacterium_phosphoreum_S48_bc43__testmultiplegenomes.RAST.CDS.3056 | -
homoserine dehydrogenase (NADH) | L-homoserine + NAD+ <=> L-Aspartate 4-semialdehyde + H+ + NADH | cytosol | - | Photobacterium_phosphoreum_S48_bc43__testmultiplegenomes.RAST.CDS.668 or Photobacterium_phosphoreum_S48_bc43__testmultiplegenomes.RAST.CDS.3345 or Photobacterium_phosphoreum_S48_bc43__testmultiplegenomes.RAST.CDS.3346 | -
homoserine dehydrogenase (NADPH) | L-homoserine + NADP+ <=> L-Aspartate 4-semialdehyde + H+ + NADPH | cytosol | 1.1.1.3 | Photobacterium_phosphoreum_S48_bc43__testmultiplegenomes.RAST.CDS.3346 or Photobacterium_phosphoreum_S48_bc43__testmultiplegenomes.RAST.CDS.3345 or Photobacterium_phosphoreum_S48_bc43__testmultiplegenomes.RAST.CDS.668 | -
homoserine kinase | ATP + L-homoserine => ADP + H+ + O-phosphonato-L-homoserine(2-) | cytosol | 2.7.1.39 | Photobacterium_phosphoreum_S48_bc43__testmultiplegenomes.RAST.CDS.669 | -
Threonine Synthase | H2O + O-phosphonato-L-homoserine(2-) => phosphate + L-threonine | cytosol | 4.2.3.1 | Photobacterium_phosphoreum_S48_bc43__testmultiplegenomes.RAST.CDS.670 | -
Threonine aldolase | L-threonine => Acetaldehyde + Glycine | cytosol | - | Photobacterium_phosphoreum_S48_bc43__testmultiplegenomes.RAST.CDS.4415 or Photobacterium_phosphoreum_S48_bc43__testmultiplegenomes.RAST.CDS.4267 or Photobacterium_phosphoreum_S48_bc43__testmultiplegenomes.RAST.CDS.4268 | -
glycine-cleavage complex | Glycine + H+ + Lipoylprotein => S-Aminomethyldihydrolipoylprotein + CO2 | cytosol | 1.4.4.2 | Photobacterium_phosphoreum_S48_bc43__testmultiplegenomes.RAST.CDS.4005 or Photobacterium_phosphoreum_S48_bc43__testmultiplegenomes.RAST.CDS.4004 | -
glycine cleavage complex | S-Aminomethyldihydrolipoylprotein + 5,6,7,8-Tetrahydrofolate => Dihydrolipolprotein + 5,10-Methylenetetrahydrofolate + Ammonium | cytosol | 2.1.2.10 | Photobacterium_phosphoreum_S48_bc43__testmultiplegenomes.RAST.CDS.4007 and (Photobacterium_phosphoreum_S48_bc43__testmultiplegenomes.RAST.CDS.3039 or Photobacterium_phosphoreum_S48_bc43__testmultiplegenomes.RAST.CDS.4006) | -
glycine C-acetyltransferase irreversible | Acetyl-CoA + Glycine => L-2-amino-3-oxobutanoic acid + CoA | cytosol | - | Photobacterium_phosphoreum_S48_bc43__testmultiplegenomes.RAST.CDS.1693 or Photobacterium_phosphoreum_S48_bc43__testmultiplegenomes.RAST.CDS.1694 | -
L-threonine dehydrogenase | NAD+ + L-threonine => L-2-amino-3-oxobutanoic acid + H+ + NADH | cytosol | 1.1.1.103 | Photobacterium_phosphoreum_S48_bc43__testmultiplegenomes.RAST.CDS.1695 | -
L-Threonine Deaminase | L-threonine => 2-Oxobutanoate + Ammonium | cytosol | 4.3.1.19 | Photobacterium_phosphoreum_S48_bc43__testmultiplegenomes.RAST.CDS.197 or Photobacterium_phosphoreum_S48_bc43__testmultiplegenomes.RAST.CDS.196 | -
3-Phospho-D-glycerateNAD+ 2-oxidoreductase | 3-Phospho-D-glycerate + NAD+ <=> 3-phosphonatooxypyruvate(3-) + H+ + NADH | cytosol | - | Photobacterium_phosphoreum_S48_bc43__testmultiplegenomes.RAST.CDS.3047 or Photobacterium_phosphoreum_S48_bc43__testmultiplegenomes.RAST.CDS.3048 or Photobacterium_phosphoreum_S48_bc43__testmultiplegenomes.RAST.CDS.360 | -
Phosphoserine Transaminase | 3-phosphonatooxypyruvate(3-) + L-glutamate => 2-Oxoglutarate + O-Phospho-L-serine | cytosol | 2.6.1.52 | Photobacterium_phosphoreum_S48_bc43__testmultiplegenomes.RAST.CDS.1362 | -
Phosphoserine Phosphatase (L-Serine) | H2O + O-Phospho-L-serine => phosphate + L-serine | cytosol | 3.1.3.3 | Photobacterium_phosphoreum_S48_bc43__testmultiplegenomes.RAST.CDS.762 or Photobacterium_phosphoreum_S48_bc43__testmultiplegenomes.RAST.CDS.763 or Photobacterium_phosphoreum_S48_bc43__testmultiplegenomes.RAST.CDS.4625 | -
glycine hydroxymethyltransferase | L-serine + 5,6,7,8-Tetrahydrofolate => Glycine + H2O + 5,10-Methylenetetrahydrofolate | cytosol | - | Photobacterium_phosphoreum_S48_bc43__testmultiplegenomes.RAST.CDS.906 | -
serine-pyruvate aminotransferase | Pyruvate + L-serine <=> L-alanine + 3-hydroxypyruvate | cytosol | 2.6.1.51 | Photobacterium_phosphoreum_S48_bc43__testmultiplegenomes.RAST.CDS.3250 | -
glycerate dehydrogenase | H+ + 3-hydroxypyruvate + NADH <=> D-glycerate + NAD+ | cytosol | - | Photobacterium_phosphoreum_S48_bc43__testmultiplegenomes.RAST.CDS.520 | -
Glycerate dehydrogenase (NADP) | H+ + 3-hydroxypyruvate + NADPH <=> D-glycerate + NADP+ | cytosol | - | Photobacterium_phosphoreum_S48_bc43__testmultiplegenomes.RAST.CDS.520 | -
L-allo-Threonine Aldolase | L-Allo-threonine => Acetaldehyde + Glycine | cytosol | - | Photobacterium_phosphoreum_S48_bc43__testmultiplegenomes.RAST.CDS.4267 or Photobacterium_phosphoreum_S48_bc43__testmultiplegenomes.RAST.CDS.4268 or Photobacterium_phosphoreum_S48_bc43__testmultiplegenomes.RAST.CDS.4415 | -